EMBL GEMs Hyphomonas adhaerens MHS 3: Butanoate metabolism
Organism: Hyphomonas adhaerens MHS 3
3 reactions and 4 genes.
The model file names no subsystems; reactions are grouped by the subsystem or pathway that their identifiers have in BiGG, VMH, KEGG or MetaCyc, so a group may be only a fragment of its pathway.

1. R R  butanediol dehydrogenase, EC 1.1.1.4
   Nicotinamide adenine dinucleotide + R R 2 3 Butanediol <=> H+ + Nicotinamide adenine dinucleotide - reduced + R Acetoin  (cytosol)
   Genes: WP_035573110.1

2. Acetoin dehydrogenase
   Nicotinamide adenine dinucleotide phosphate + R Acetoin => H+ + Nicotinamide adenine dinucleotide phosphate - reduced + Diacetyl  (cytosol)
   Genes: WP_084331969.1

3. HCO3 equilibration reaction, EC 4.2.1.1
   CO2 + H2O <=> H+ + Bicarbonate  (cytosol)
   Genes: WP_035569615.1 or WP_035570200.1 (can also be spontaneous)

Genes: WP_084331969.1, WP_035573110.1, WP_035569615.1, WP_035570200.1